Nucleotides and nucleic acids in Rubritepida flocculans DSM 14296
Subsystem of EMBL GEMs Rubritepida flocculans DSM 14296, a genome-scale metabolic model of Rubritepida flocculans DSM 14296. It holds 8 reactions and 6 genes.
The model file names no subsystems; reactions are grouped by the subsystem or pathway that their identifiers have in BiGG, VMH, KEGG or MetaCyc, so a group may be only a fragment of its pathway.

1. 3  nucleotidase  3  AMP, EC 3.1.3.6
   H2O + 3'-AMP => Adenosine + Phosphate  (cytosol)
   Genes: WP_037299789.1

2. 3  nucleotidase  3  UMP, EC 3.1.3.6
   H2O + 3'-UMP => Phosphate + Uridine  (cytosol)
   Genes: WP_037299789.1

3. 3  nucleotidase  3  cMP, EC 3.1.3.6
   H2O + 3'-cmp => Cytidine + Phosphate  (cytosol)
   Genes: WP_037299789.1

4. 3  nucleotidase  guanosine 3  phosphate, EC 3.1.3.6
   H2O + 3'-GMP => Guanosine + Phosphate  (cytosol)
   Genes: WP_037299789.1

5. Deoxycytidine kinase, EC 2.7.1.145, 2.7.1.213, 2.7.1.74
   ATP + Deoxycytidine => ADP + DCMP + H+  (cytosol)

6. Phosphoribosylformylglycinamidine synthase, EC 6.3.5.3
   ATP + N2-Formyl-N1-(5-phospho-D-ribosyl)glycinamide + L-Glutamine + H2O => ADP + 2-(Formamido)-N1-(5-phospho-D-ribosyl)acetamidine + L-Glutamate + 2 H+ + Phosphate  (cytosol)
   Genes: WP_027283608.1 and WP_027283612.1 and WP_027284071.1

7. Phosphoribosylaminoimidazole synthetase, EC 6.3.3.1
   ATP + 2-(Formamido)-N1-(5-phospho-D-ribosyl)acetamidine => ADP + 5-amino-1-(5-phospho-D-ribosyl)imidazole + H+ + Phosphate  (cytosol)
   Genes: WP_027285721.1

8. Uricase, EC 1.7.3.3
   2 H2O + O2 + Urate => Allantoin + CO2 + Hydrogen peroxide  (cytosol)
   Genes: WP_027284789.1